L-proline biosynthesis in Pelodictyon luteolum DSM 273

Class: Amino-acid biosynthesis. Proteins placed by automatic annotation (unreviewed entries).

Sub-pathway: L-glutamate 5-semialdehyde from L-glutamate
Step 1 of 2: glutamate 5-kinase (EC 2.7.2.11). Genes: proB (Plut_1477, Q3B2U5)
  L-glutamate + ATP = L-glutamyl 5-phosphate + ADP [RHEA:14877]

Sub-pathway: L-proline from L-glutamate 5-semialdehyde
Step 1 of 1: pyrroline-5-carboxylate reductase (EC 1.5.1.2). Genes: proC (Plut_0150, Q3B6J1)
  L-proline + NAD(+) = (S)-1-pyrroline-5-carboxylate + NADH + 2 H(+) [RHEA:14105]
  L-proline + NADP(+) = (S)-1-pyrroline-5-carboxylate + NADPH + 2 H(+) [RHEA:14109]
